Arginine biosynthesis in Sedimentibacter zth1

Genome GCF_017352195.1 (Tissierellia); 4 of 12 orthologous groups present.

- ArgA, N-acetylglutamate synthase (COG1246; EC 2.3.1.1): JYG23_RS03145 (WP_207237019.1, 278 aa)
  L-glutamate + acetyl-CoA = N-acetyl-L-glutamate + CoA + H(+)
- ArgD, Acetylornithine aminotransferase (COG4992; EC 2.6.1.11;EC 2.6.1.17): JYG23_RS10570 (WP_207235642.1, 400 aa)
  N(2)-acetyl-L-ornithine + 2-oxoglutarate = N-acetyl-L-glutamate 5-semialdehyde + L-glutamate; N-succinyl-(2S,6S)-2,6-diaminopimelate + 2-oxoglutarate = (S)-2-succinylamino-6-oxoheptanedioate + L-glutamate
- CarB, Carbamoylphosphate synthase large subunit (COG0458; EC 6.3.5.5): JYG23_RS11410 (WP_207235795.1, 324 aa), JYG23_RS11495 (WP_207235810.1, 427 aa)
  hydrogencarbonate + L-glutamine + 2 ATP + H2O = carbamoyl phosphate + L-glutamate + 2 ADP + phosphate + 2 H(+)
- ArgF, Ornithine carbamoyltransferase (COG0078; EC 2.1.3.3): JYG23_RS11650 (WP_207235840.1, 328 aa), JYG23_RS12130 (WP_207235932.1, 330 aa)
  carbamoyl phosphate + L-ornithine = L-citrulline + phosphate + H(+)
Not found in this genome: ArgJ (COG1364), ArgB (COG0548), ArgC (COG0002), ArgD (COG0160), ArgE (COG0624), CarA (COG0505), ArgG (COG0137), ArgH (COG0165)
